Organism: Gillisella taibaishanensis. Proteins placed by automatic annotation (unreviewed entries).

Sub-pathway: alpha-ribazole from 5,6-dimethylbenzimidazole
Step 1 of 2: nicotinate-nucleotide--dimethylbenzimidazole phosphoribosyltransferase (EC 2.4.2.21). Genes: cobT (BJF91_18345, A0A1Q9A5I5)
  5,6-dimethylbenzimidazole + nicotinate beta-D-ribonucleotide = alpha-ribazole 5'-phosphate + nicotinate + H(+) [RHEA:11196]

Pathway: alpha-ribazole biosynthesis (nucleoside biosynthesis) in Gillisella taibaishanensis.
